One subsystem of KBase model GCF_000012225.1, a genome-scale metabolic model of Aster yellows witches'-broom phytoplasma AYWB: 11 reactions.
The model file names no subsystems; reactions are grouped by the subsystem or pathway that their identifiers have in BiGG, VMH, KEGG or MetaCyc, so a group may be only a fragment of its pathway.

1. 4-Coumarate:CoA ligase (AMP-forming), EC 6.2.1.12
   PPi + AMP + H+ + 4-Coumaroyl-CoA → ATP + CoA + 4-Coumarate  (cytosol)

2. (1R,6R)-6-hydroxy-2-succinylcyclohexa-2,4-diene-1-carboxylate hydrolyase (2-succinylbenzoate-forming), EC 4.2.1.113
   SHCHC → H2O + Succinylbenzoate  (cytosol)

3. O-Succinylbenzoate:CoA ligase (AMP-forming), EC 6.2.1.26
   ATP + CoA + Succinylbenzoate → PPi + AMP + H+ + Succinylbenzoyl-CoA  (cytosol)

4. O-Succinylbenzoyl-CoA 1,4-dihydroxy-2-naphthoate-lyase, EC 4.1.3.36
   Succinylbenzoyl-CoA → CoA + 1-4-Dihydroxy-2-naphthoate  (cytosol)

5. all-trans-octaprenyl-diphosphate:4-hydroxybenzoate 3-octaprenyltransferase, EC 2.5.1.-, 2.5.1.39
   4-Hydroxybenzoate + Farnesylfarnesylgeraniol → PPi + H+ + 3-Octaprenyl-4-hydroxybenzoate  (cytosol)

6. 3-octaprenyl-4-hydroxybenzoate carboxy-lyase, EC 4.1.1.-
   H+ + 3-Octaprenyl-4-hydroxybenzoate → CO2 + 2-Octaprenylphenol  (cytosol)

7. rxn03394, EC 1.14.13.-
   NADPH + O2 + H+ + 2-Octaprenylphenol → H2O + NADP + 2-Octaprenyl-6-hydroxyphenol  (cytosol)

8. S-adenosyl-L-methionine:3-(all-trans-octaprenyl)benzene-1,2-diol 2-O-methyltransferase, EC 2.1.1.222
   S-Adenosyl-L-methionine + 2-Octaprenyl-6-hydroxyphenol → S-Adenosyl-homocysteine + H+ + 2-Octaprenyl-6-methoxyphenol  (cytosol)

9. rxn03397_c0, EC 2.1.1.201
   S-Adenosyl-L-methionine + 2-Octaprenyl-6-methoxy-1,4-benzoquinone → S-Adenosyl-homocysteine + H+ + 2-Octaprenyl-3-methyl-6-methoxy-1,4-benzoquinone  (cytosol)

10. 2-Octaprenyl-3-methyl-6-methoxy-1,4-benzoquinone ,NADPH2:oxygen oxidoreductase, EC 1.14.13.-
   NADPH + O2 + H+ + 2-Octaprenyl-3-methyl-6-methoxy-1,4-benzoquinone → H2O + NADP + 2-Octaprenyl-3-methyl-5-hydroxy-6-methoxy-1,4-benzoquinone  (cytosol)

11. 3-demethylubiquinone-9 3-o-methyltransferase, EC 2.1.1.64
   S-Adenosyl-L-methionine + 2-Octaprenyl-3-methyl-5-hydroxy-6-methoxy-1,4-benzoquinone → S-Adenosyl-homocysteine + H+ + Ubiquinone-8  (cytosol)

Subsystem: Ubiquinone and other terpenoid-quinone biosynthesis